AGORA2 Microbacterium gubbeenense DSM 15944, a genome-scale metabolic model of Microbacterium gubbeenense DSM 15944: subsystems with one or two reactions
Reactions are grouped by the subsystem they have in other AGORA2 strains.

1. 4-Nitrophenyl phosphate phosphohydrolase, EC 3.1.3.1, 3.1.3.2, 3.1.3.41
   4-nitrophenyl phosphate(2-) + H2O -> H+ + phosphate + 4-Hydroxynitrobenzene, p-Nitrophenol  (cytoplasm)
   Genes: g.207197.CDS.446
Subsystem: Aminobenzoate degradation

1. 6-phospho-3-hexuloisomerase, EC 5.3.1.27
   D-arabino-6-Phospho-hex-3-ulose <-> D-Fructose 6-phosphate  (cytoplasm)
   Genes: g.207197.CDS.1883
Subsystem: Methane metabolism

1. biotin-[acetyl-CoA-carboxylase] ligase, irreversible, EC 6.2.1.11, 6.3.4.9, 6.3.4.10, 6.3.4.11, 6.3.4.15
   Biotinyl-5-AMP + Diphosphate -> ATP + Biotin + H+  (cytoplasm)
   Genes: g.207197.CDS.1574
2. biotin-carboxyl-carrier-protein:carbon-dioxide ligase (ADP-forming)
   Holocarboxylase (biotin covalent bound to Lys residue of apoC) + ATP + Bicarbonate -> ADP + Carboxybiotin-carboxyl-carrier protein + H+ + phosphate  (cytoplasm)
   Genes: g.207197.CDS.1974 and unknown gene and g.207197.CDS.1574 and g.207197.CDS.1974
Subsystem: Biotin metabolism

1. NG,NG-Dimethyl-L-arginine dimethylamidohydrolase, EC 3.5.3.18
   NG,NG-Dimethyl-L-arginine + H2O <-> L-citrulline + Dimethylamine  (cytoplasm)
   Genes: g.207197.CDS.997
2. Peptide-methionine thioredoxin-disulfide S-oxidoreductase
   H2O + Peptide-L-methionine + Oxidized thioredoxin <-> Peptide-L-methionine (R)-S-oxide + Reduced thioredoxin  (cytoplasm)
   Genes: g.207197.CDS.1034
Subsystem: Others

1. Glucose-1-Phosphate Thymidylyltransferase, EC 2.7.7.24
   dTTP + D-Glucose 1-phosphate + H+ -> dTDP-glucose(2-) + Diphosphate  (cytoplasm)
   Genes: g.207197.CDS.1525
2. DTDPglucose 4, 6-Dehydratase, EC 4.2.1.46
   dTDP-glucose(2-) -> dTDP-4-dehydro-6-deoxy-alpha-D-glucose(2-) + H2O  (cytoplasm)
   Genes: g.207197.CDS.1437
Subsystem: Nucleotide sugar metabolism

1. glutamyl-tRNA reductase, EC 1.2.1.70
   L-Glutamyl-tRNA(Glu) + H+ + NADPH -> L-Glutamate 1-semialdehyde + NADP+ + tRNA (Glu)  (cytoplasm)
   Genes: g.207197.CDS.27
2. Glutamyl-tRNA synthetase, EC 6.1.1.17
   ATP + L-glutamate + tRNA (Glu) -> AMP + L-Glutamyl-tRNA(Glu) + Diphosphate  (cytoplasm)
   Genes: g.207197.CDS.14
Subsystem: tRNA Charging

1. GTP Cyclohydrolase I, EC 3.5.4.16
   GTP + H2O -> 7,8-dihydroneopterin 3-triphosphate(4-) + Formate + H+  (cytoplasm)
   Genes: g.207197.CDS.2207
Subsystem: Tetrahydrobiopterin metabolism

1. Carboxylic Acid Dissociation, EC 4.2.1.1
   CO2 + H2O <-> H+ + Bicarbonate  (cytoplasm)
   Genes: g.207197.CDS.704
2. Peroxidase (Multiple Substrates), EC 1.11.1.21, 1.11.1.6, 1.11.1.7
   Hydrogen peroxide + methanol -> formaldehyde + 2 H2O  (cytoplasm)
   Genes: g.207197.CDS.2479 or g.207197.CDS.1935 or g.207197.CDS.1935
Subsystem: Miscellaneous

1. Isopentenyl-Diphosphate D-Isomerase, EC 5.3.3.2
   Isopentenyl diphosphate <-> Dimethylallyl diphosphate  (cytoplasm)
   Genes: g.207197.CDS.2731
2. Mevalonate Kinase (ATP) Cytosol
   ATP + (R)-mevalonate -> (R)-5-phosphonatomevalonate(3-) + ADP + H+  (cytoplasm)
   Genes: g.207197.CDS.454
Subsystem: Squalene and cholesterol synthesis

1. 3-deoxy-manno-octulosonate cytidylyltransferase, EC 2.7.7.38
   CTP + 3-Deoxy-D-manno-2-octulosonate -> CMP-3-deoxy-D-manno-octulosonate + Diphosphate  (cytoplasm)
   Genes: g.207197.CDS.1065
2. dTDP-4-dehydrorhamnose reductase, reversible, EC 1.1.1.133
   dTDP-4-dehydro-6-deoxy-L-mannose(2-) + H+ + NADPH <-> dTDP-L-rhamnose + NADP+  (cytoplasm)
   Genes: g.207197.CDS.1115 or g.207197.CDS.1115
Subsystem: Lipopolysaccharide biosynthesis

1. muconate cycloisomerase, EC 5.5.1.1
   cis,cis-Muconate + H+ <-> mucolactone  (cytoplasm)
   Genes: g.207197.CDS.279
Subsystem: Benzoate degradation

1. Sialidase, Cytosol (Neu2)
   GT1b + H2O -> N-acetylneuraminate + GD1b  (cytoplasm)
   Genes: g.207197.CDS.1255 or g.207197.CDS.1758 or g.207197.CDS.444
Subsystem: O-glycan degradation

1. Inorganic Diphosphatase, EC 3.6.1.1
   H2O + Diphosphate -> H+ + 2 phosphate  (cytoplasm)
   Genes: g.207197.CDS.2285
Subsystem: Oxidative phosphorylation

1. Retinol Dehydrogenase (All-Trans), EC 1.1.1.1, 1.1.1.105
   NAD+ + All-trans-Retinol <-> H+ + NADH + All-trans-Retinal  (cytoplasm)
   Genes: g.207197.CDS.206 or g.207197.CDS.2280
Subsystem: Vitamin A metabolism

1. Palmitoyl Coenzyme A Hydrolase
   choloyl-CoA(4-) + H2O -> Cholate + CoA + H+  (cytoplasm)
   Genes: g.207197.CDS.999
2. Alcohol Dehydrogenase Bile Acid Biosynthesis
   NAD+ + 5beta-cholestane-3alpha,7alpha,26-triol <-> H+ + NADH + 3alpha,7alpha-dihydroxy-5beta-cholestan-26-al  (cytoplasm)
   Genes: g.207197.CDS.206 or g.207197.CDS.2280
Subsystem: Bile acid synthesis

1. RE1944, EC 2.3.1.65
   ATP + Lipoate <-> lipoyl-AMP(1-) + Diphosphate  (cytoplasm)
   Genes: g.207197.CDS.1071
Subsystem: Lipoate metabolism

1. ATP:Pantothenate 4-Phosphotransferase, EC 2.7.1.33
   N-[(R)-pantothenoyl]-L-cysteinate + ATP <-> N-((R)-4-Phosphopantothenoyl)-L-cysteine + ADP + H+  (cytoplasm)
   Genes: g.207197.CDS.67 or g.207197.CDS.2700
Subsystem: CoA catabolism